EMBL GEMs Tsukamurella pseudospumae JCM 13375: Lipids
Organism: Tsukamurella pseudospumae JCM 13375
5 reactions and 5 genes.
The model file names no subsystems; reactions are grouped by the subsystem or pathway that their identifiers have in BiGG, VMH, KEGG or MetaCyc, so a group may be only a fragment of its pathway.

1. Acetyl CoA C acyltransferase  decanoyl CoA, EC 2.3.1.16
   Acetyl-CoA + Decanoyl CoA ⇌ 3-Oxododecanoyl-CoA + CoA  (cytosol)
   Genes: WP_068572728.1

2. Acetyl CoA C acyltransferase  dodecanoyl CoA
   Acetyl-CoA + Dodecanoyl CoA n C120CoA ⇌ 3-Oxotetradecanoyl-CoA + CoA  (cytosol)
   Genes: WP_068572728.1

3. Acyl CoA dehydrogenase  2 methylbutnoyl CoA, EC 1.3.99.2
   O2 + 2 2-Methylbutanoyl-CoA → 2 H2O + 2 Trans-2-Methylbut-2-enoyl-CoA  (cytosol)
   Genes: WP_068571623.1 or WP_068747097.1

4. Acyl CoA dehydrogenase  decanoyl CoA, EC 1.1.1, 1.3.99.3
   NAD+ + Decanoyl CoA ⇌ Trans-Dec-2-enoyl-CoA + H+ + NADH  (cytosol)
   Genes: WP_068569072.1 or WP_068743754.1

5. Acyl CoA dehydrogenase  dodecanoyl CoA
   NAD+ + Dodecanoyl CoA n C120CoA ⇌ H+ + NADH + Trans Dodec 2 enoyl CoA  (cytosol)
   Genes: WP_068569072.1 or WP_068743754.1